One subsystem of Lelliottia_amnigena_S34_bc34__testmultiplegenomes_RAST_fbamodel_SEED_model (TheMEMOLab/SalmonMicrobialGenomeAtlas_SMGA), a genome-scale metabolic model of Lelliottia amnigena: 6 reactions and 8 genes.
The model file names no subsystems; reactions are grouped by the subsystem or pathway that their identifiers have in BiGG, VMH, KEGG or MetaCyc, so a group may be only a fragment of its pathway.

1. adenylyltransferase and sulfurtransferase MOCS3, EC 2.7.7.80
   PPi + Carboxyadenylated-MPT-synthases => ATP + MPT Synthases  (cytosol_0)
   Genes: Lelliottia_amnigena_S34_bc34__testmultiplegenomes.RAST.CDS.452

2. thiocarboxylated molybdopterin synthase cyclic pyranopterin monophosphate sulfurtransferase, EC 2.8.1.12
   Molybdopterin + 2 MPT Synthases => H2O + 8-amino-2,12,12-trihydroxy-4,4a,5a,6,9,10,11,11a,12,12a-decahydro-[1,3,2]dioxaphosphinino[4',5':5,6]pyrano[3,2-g]pteridine 2-oxide + 2 Thiocarboxylated-MPT-synthases  (cytosol_0)
   Genes: Lelliottia_amnigena_S34_bc34__testmultiplegenomes.RAST.CDS.382

3. rxn45996_c0, EC 4.6.1.17
   H2O + (8S)-3',8-cyclo-7,8-dihydroguanosine 5'-triphosphate <=> PPi + 8-amino-2,12,12-trihydroxy-4,4a,5a,6,9,10,11,11a,12,12a-decahydro-[1,3,2]dioxaphosphinino[4',5':5,6]pyrano[3,2-g]pteridine 2-oxide  (cytosol_0)
   Genes: Lelliottia_amnigena_S34_bc34__testmultiplegenomes.RAST.CDS.380

4. rxn45425_c0, EC 4.1.99.22
   S-Adenosyl-L-methionine + GTP + A(H2) <=> L-Methionine + H+ + 5'-Deoxyadenosine + an oxidized electron carrier + (8S)-3',8-cyclo-7,8-dihydroguanosine 5'-triphosphate  (cytosol_0)
   Genes: Lelliottia_amnigena_S34_bc34__testmultiplegenomes.RAST.CDS.377 or Lelliottia_amnigena_S34_bc34__testmultiplegenomes.RAST.CDS.378 or Lelliottia_amnigena_S34_bc34__testmultiplegenomes.RAST.CDS.376

5. ATP:molybdopterin adenylyltransferase, EC 2.7.7.75
   ATP + Molybdopterin <=> PPi + 5'-O-{[({[(5aR,8R,9aR)-2-amino-4-oxo-6-sulfanyl-7-sulfido-3,5,5a,8,9a,10-hexahydro-4H-pyrano[3,2-g]pteridin-8-yl]methoxy}phosphinato)oxy]phosphinato}adenosine  (cytosol_0)
   Genes: Lelliottia_amnigena_S34_bc34__testmultiplegenomes.RAST.CDS.5581

6. adenylyl molybdopterin molybdate molybdate transferase AMP forming, EC 2.10.1.1
   H+ + Molybdate + 5'-O-{[({[(5aR,8R,9aR)-2-amino-4-oxo-6-sulfanyl-7-sulfido-3,5,5a,8,9a,10-hexahydro-4H-pyrano[3,2-g]pteridin-8-yl]methoxy}phosphinato)oxy]phosphinato}adenosine => H2O + AMP + Mo-molybdopterin  (cytosol_0)
   Genes: Lelliottia_amnigena_S34_bc34__testmultiplegenomes.RAST.CDS.453

Genes: Lelliottia_amnigena_S34_bc34__testmultiplegenomes.RAST.CDS.452, Lelliottia_amnigena_S34_bc34__testmultiplegenomes.RAST.CDS.377, Lelliottia_amnigena_S34_bc34__testmultiplegenomes.RAST.CDS.378, Lelliottia_amnigena_S34_bc34__testmultiplegenomes.RAST.CDS.376, Lelliottia_amnigena_S34_bc34__testmultiplegenomes.RAST.CDS.380, Lelliottia_amnigena_S34_bc34__testmultiplegenomes.RAST.CDS.453, Lelliottia_amnigena_S34_bc34__testmultiplegenomes.RAST.CDS.382, Lelliottia_amnigena_S34_bc34__testmultiplegenomes.RAST.CDS.5581

Subsystem: molybdenum cofactor biosynthesis